CTP biosynthesis via salvage pathway in Flavivirga eckloniae

Class: Pyrimidine metabolism. Proteins placed by automatic annotation (unreviewed entries).

Sub-pathway: CTP from cytidine
Step 1 of 3: uridine/cytidine kinase (EC 2.7.1.48). Genes: C1H87_06300 (A0A2K9PNC5)
  cytidine + ATP = CMP + ADP + H(+) [RHEA:24674]
  uridine + ATP = UMP + ADP + H(+) [RHEA:16825]
